Methane metabolism - Myxococcus stipitatus
KEGG pathway msd00680
Organism: Myxococcus stipitatus (Prokaryotes > Bacteria > Myxococcota > Myxococcus)
Projected from a reference pathway through KEGG orthologs, so not all of it need apply to this organism.
Class: Metabolism > Energy metabolism

Methane is metabolized principally by methanotrophs and methanogens in the global carbon cycle. Methanotrophs consume methane as the only source of carbon, while methanogens produce methane as a metabolic byproduct. Methylotrophs, which are microorganisms that can obtain energy for growth by oxidizing one-carbon compounds, such as methanol and methane, are situated between methanotrophs and methanogens. Methanogens can obtain energy for growth by converting a limited number of substrates to methane under anaerobic conditions. Three types of methanogenic pathways are known: CO2 to methane, methanol to methane, and acetate to methane. Methanogens use 2-mercaptoethanesulfonate (CoM; coenzyme M) as the terminal methyl carrier in methanogenesis and have four enzymes for CoM biosynthesis. Coenzyme B-Coenzyme M heterodisulfide reductase (Hdr), requiring for the final reaction steps of methanogenic pathway, is divided into two types: cytoplasmic HdrABC in most methanogens and membrane-bound HdrED in Methanosarcina species. In methanotrophs and methyltrophs methane is oxidized to form formaldehyde, which is at the diverging point for further oxidation to CO2 for energy source and assimilation for biosynthesis. There are three pathways that convert formaldehyde to C2 or C3 compounds: serine pathway, ribulose monophosphate pathway, and xylulose monophosphate pathway. The first two pathways are found in prokaryotes and the third is found in yeast. As a special case of methylotrophs, various amines can be used as carbon sources in trimethylamine metabolism.

## Serine biosynthesis, glycerate-3P => serine (module M00020, complete in this genome)
1. 3-Phospho-D-glycerate => 3-Phosphonooxypyruvate. 3-Phospho-D-glycerate + NAD+ <=> 3-Phosphonooxypyruvate + NADH + H+ (R01513, EC 1.1.1.95). Catalysed by D-3-phosphoglycerate dehydrogenase / 2-oxoglutarate reductase: MYSTI_06976.
2. 3-Phosphonooxypyruvate => O-Phospho-L-serine. O-Phospho-L-serine + 2-Oxoglutarate <=> 3-Phosphonooxypyruvate + L-Glutamate (R04173, EC 2.6.1.52). Catalysed by phosphoserine aminotransferase: MYSTI_05439.
3. O-Phospho-L-serine => L-Serine. O-Phospho-L-serine + H2O <=> L-Serine + Orthophosphate (R00582, EC 3.1.3.3). Catalysed by phosphoserine phosphatase: MYSTI_01131.

## Formaldehyde assimilation, serine pathway (module M00346, partly present)
1. Glycine => L-Serine. 5,10-Methylenetetrahydrofolate + Glycine + H2O <=> Tetrahydrofolate + L-Serine (R00945, EC 2.1.2.1). Catalysed by glycine hydroxymethyltransferase: MYSTI_05224.
2. L-Serine => Hydroxypyruvate. L-Serine + Glyoxylate <=> Hydroxypyruvate + Glycine (R00588, EC 2.6.1.45). Catalysed by alanine-glyoxylate transaminase / serine-glyoxylate transaminase / serine-pyruvate transaminase: MYSTI_00252.
3. Hydroxypyruvate => D-Glycerate. Reaction R01388. No gene is listed for this step.
4. D-Glycerate => 2-Phospho-D-glycerate. Reaction R08572. No gene is listed for this step.
5. 2-Phospho-D-glycerate <=> Phosphoenolpyruvate. 2-Phospho-D-glycerate <=> Phosphoenolpyruvate + H2O (R00658, EC 4.2.1.11). Catalysed by enolase 1/2/3: MYSTI_04983.
6. Phosphoenolpyruvate => Oxaloacetate. Orthophosphate + Oxaloacetate <=> H2O + Phosphoenolpyruvate + CO2 (R00345, EC 4.1.1.31). Catalysed by phosphoenolpyruvate carboxylase: MYSTI_05026.
7. Oxaloacetate => (S)-Malate. (S)-Malate + NAD+ <=> Oxaloacetate + NADH + H+ (R00342, EC 1.1.1.37). Catalysed by malate dehydrogenase: MYSTI_04435.
8. (S)-Malate => L-Malyl-CoA. Reaction R01256. No gene is listed for this step.
9. L-Malyl-CoA => Glyoxylate. Reaction R00473. No gene is listed for this step.
10. Glyoxylate => Glycine. Reaction R00588 (MYSTI_00252), as in step 2 of module M00346.

## Formaldehyde assimilation, ribulose monophosphate pathway (module M00345, partly present)
1. D-Ribulose 5-phosphate + Formaldehyde => D-arabino-Hex-3-ulose 6-phosphate. Reaction R05338. No gene is listed for this step.
2. D-arabino-Hex-3-ulose 6-phosphate => D-Fructose 6-phosphate. Reaction R05339. No gene is listed for this step.
3. D-Fructose 6-phosphate => D-Fructose 1,6-bisphosphate. ATP + D-Fructose 6-phosphate <=> ADP + D-Fructose 1,6-bisphosphate (R00756, EC 2.7.1.11). Catalysed by 6-phosphofructokinase 2: MYSTI_02761; ATP-dependent phosphofructokinase / diphosphate-dependent phosphofructokinase: MYSTI_03908, MYSTI_07001.
4. D-Fructose 1,6-bisphosphate <=> D-Glyceraldehyde 3-phosphate. D-Fructose 1,6-bisphosphate <=> Glycerone phosphate + D-Glyceraldehyde 3-phosphate (R01068, EC 4.1.2.13). Catalysed by fructose-bisphosphate aldolase, class II: MYSTI_00036.

## Further reactions
Acetate <=> Acetyl-CoA. ATP + Acetate + CoA <=> AMP + Diphosphate + Acetyl-CoA (R00235, EC 6.2.1.1). Catalysed by acetyl-CoA synthetase: MYSTI_00991, MYSTI_06468, MYSTI_02961.
(2R)-3-Sulfolactate => 3-Sulfopyruvate. (2R)-3-Sulfolactate + NAD+ <=> 3-Sulfopyruvate + NADH + H+ (R07136, EC 1.1.1.37). Catalysed by malate dehydrogenase: MYSTI_04435.
L-Serine => 5,10-Methylenetetrahydromethanopterin. L-Serine + 5,6,7,8-Tetrahydromethanopterin <=> 5,10-Methylenetetrahydromethanopterin + Glycine + H2O (R09099, EC 2.1.2.1). Catalysed by glycine hydroxymethyltransferase: MYSTI_05224.
2-Phospho-D-glycerate <=> 3-Phospho-D-glycerate (R01518, EC 5.4.2.11, 5.4.2.12). Catalysed by 2,3-bisphosphoglycerate-dependent phosphoglycerate mutase: MYSTI_06110; 2,3-bisphosphoglycerate-independent phosphoglycerate mutase: MYSTI_01255; 2,3-bisphosphoglycerate-dependent phosphoglycerate mutase: MYSTI_02963.
Pyruvate => Phosphoenolpyruvate. ATP + Pyruvate + H2O <=> AMP + Phosphoenolpyruvate + Orthophosphate (R00199, EC 2.7.9.2). Catalysed by pyruvate, water dikinase: MYSTI_04789.
S-(Hydroxymethyl)glutathione => S-Formylglutathione. S-(Hydroxymethyl)glutathione + NAD+ <=> S-Formylglutathione + NADH + H+ (R06983, EC 1.1.1.284). Catalysed by S-(hydroxymethyl)glutathione dehydrogenase / alcohol dehydrogenase: MYSTI_03745.
S-Formylglutathione => Formate. S-Formylglutathione + H2O <=> Formate + Glutathione (R00527, EC 3.1.2.12). Catalysed by S-formylglutathione hydrolase: MYSTI_03744.

## Compounds on the reference map, across all species
CO2; Pyruvate; Acetyl-CoA; Acetate; Oxaloacetate; Glycine; Glyoxylate; Formate; L-Serine; Formaldehyde; Phosphoenolpyruvate; L-Tyrosine; D-Fructose 6-phosphate; Tetrahydrofolate; Glycerone phosphate; D-Glyceraldehyde 3-phosphate; Methanol; 5,10-Methylenetetrahydrofolate; (S)-Malate; Hydroxypyruvate; Glycerone; 3-Phospho-D-glycerate; D-Ribulose 5-phosphate; Methylamine; Acetyl phosphate; D-Xylulose 5-phosphate; CO; D-Glycerate; 2-Oxoadipate; D-Fructose 1,6-bisphosphate; Tyramine; Dimethylamine; Trimethylamine; Sulfoacetaldehyde; 2-Phospho-D-glycerate; Methanofuran; Coenzyme F420; Formylmethanofuran; O-Phospho-L-serine; S-Formylglutathione; N-Methyl-L-glutamate; Reduced coenzyme F420; Trimethylamine N-oxide; 5,6,7,8-Tetrahydromethanopterin; 5-Formyl-5,6,7,8-tetrahydromethanopterin; Methane; 3-Phosphonooxypyruvate; Coenzyme M; 2-(Methylthio)ethanesulfonate; 5,10-Methenyltetrahydromethanopterin; L-Malyl-CoA; 5,10-Methylenetetrahydromethanopterin; 5-Methyl-5,6,7,8-tetrahydromethanopterin; Coenzyme B; 5-Amino-6-(1-D-ribitylamino)uracil; Coenzyme M 7-mercaptoheptanoylthreonine-phosphate heterodisulfide; 3-Sulfopyruvate; D-arabino-Hex-3-ulose 6-phosphate; (2R)-O-Phospho-3-sulfolactate; (2R)-3-Sulfolactate; S-(Hydroxymethyl)glutathione; (R)-(Homo)2-citrate; 2-Oxopimelate; 2-Oxosuberate; 7-Oxoheptanoic acid; 7-Mercaptoheptanoic acid; 7-Mercaptoheptanoylthreonine; (-)-threo-Iso(homo)2-citrate; (R)-(Homo)3-citrate; (-)-threo-Iso(homo)3-citrate; 5-Methyl-H4SPT; Tetrahydrosarcinapterin; Coenzyme F420-3; Coenzyme F420-1; Coenzyme F420-0; 7,8-Didemethyl-8-hydroxy-5-deazariboflavin; (2S)-Lactyl-2-diphospho-5'-guanosine; (2S)-2-Phospholactate; cis-(Homo)2-aconitate; cis-(Homo)3-aconitate; gamma-Glutamyltyramine; (5-Formylfuran-3-yl)methyl phosphate; [5-(Aminomethyl)furan-3-yl]methyl phosphate; [5-(Aminomethyl)furan-3-yl]methyl diphosphate; (4-{4-[2-(gamma-L-Glutamylamino)ethyl]phenoxymethyl}furan-2-yl)methanamine; 5-Amino-5-(4-hydroxybenzyl)-6-(D-ribitylimino)-5,6-dihydrouracil; Dehydro coenzyme F420-0; Enolpyruvoyl-2-diphospho-5'-guanosine

## Modules complete in this genome
Serine biosynthesis, glycerate-3P => serine (M00020)

## Related pathways
Glycolysis / Gluconeogenesis; Pentose phosphate pathway; Glycine, serine and threonine metabolism; Lysine biosynthesis; Glyoxylate and dicarboxylate metabolism; Other carbon fixation pathways; Riboflavin metabolism; Folate biosynthesis; Nitrogen metabolism; Sulfur metabolism
